Photosynthesis > photophosphorylation > photosystem I > assembly and maintenance > assembly factor (PSA2)
Populus trichocarpa, MapMan bin assignment (PLAZA 5.0)

Identifier: 1.1.4.3.7
Parent bin: Photosynthesis > photophosphorylation > photosystem I > assembly and maintenance

Genes assigned to this bin (1):
- LOC7483265 (protein PHOTOSYSTEM I ASSEMBLY 2, chloroplastic)
